One subsystem of EMBL GEMs Zavarzinella formosa DSM 19928, a genome-scale metabolic model of Zavarzinella formosa DSM 19928: 3 reactions and 2 genes.
The model file names no subsystems; reactions are grouped by the subsystem or pathway that their identifiers have in BiGG, VMH, KEGG or MetaCyc, so a group may be only a fragment of its pathway.

- Crotonoyl-CoA + H+ + Nicotinamide adenine dinucleotide - reduced => Butanoyl-CoA + Nicotinamide adenine dinucleotide in the cytosol. Acyl-CoA dehydrogenase (butanoyl-CoA) (EC 1.3.99.2), encoded by WP_020469548.1.
- H+ + Trans-Hex-2-enoyl-CoA + Nicotinamide adenine dinucleotide - reduced => Hexanoyl-CoA (n-C6:0CoA) + Nicotinamide adenine dinucleotide in the cytosol. Acyl-CoA dehydrogenase (hexanoyl-CoA) (EC 1.3.1.44), encoded by WP_020469548.1.
- ATP + Coenzyme A + Tetradecanoate (n-C14:0) => AMP + Diphosphate + Tetradecanoyl-CoA (n-C14:0CoA) in the cytosol. Fatty acid  CoA ligase  tetradecanoate, encoded by WP_020475505.1.

Genes: WP_020469548.1, WP_020475505.1

Subsystem: Fatty Acid Degradation